# External stimuli response > drought > stomatal closure signalling

Organism: Chara braunii
Source: MapMan bin assignment (PLAZA 5.0)

External stimuli response > drought > stomatal closure signalling > histone methylase (CAU1/PRMT5) (1):
CBR_g50848

Identifier: 26.5.1
Parent bin: External stimuli response > drought
Child terms with annotated genes: External stimuli response > drought > stomatal closure signalling > histone methylase (CAU1/PRMT5) (1)
